# Biosynthesis of various plant secondary metabolites - Staphylococcus devriesei
KEGG pathway sdev00999
Organism: Staphylococcus devriesei (Prokaryotes > Bacteria > Bacilli > Staphylococcus)
The steps and any description are KEGG's general ones. This genome's genes are matched to them by orthology.
Class: Metabolism > Biosynthesis of other secondary metabolites

[Reactions]
- L-Methionine => S-Adenosyl-L-methionine. Orthophosphate + Diphosphate + S-Adenosyl-L-methionine <=> ATP + L-Methionine + H2O (R00177, EC 2.5.1.6). Catalysed by S-adenosylmethionine synthetase: metK (Q2T90_02035).
- 3-Dehydroshikimate => 3,5-Dehydroshikimate. 3-Dehydroshikimate + NADP+ <=> 3,5-Dehydroshikimate + NADPH + H+ (R12885, EC 1.1.1.25). Catalysed by shikimate dehydrogenase: aroE (Q2T90_01210).
